# Virion - Lassa virus and SFTS virus - Littorina saxatilis
KEGG pathway lsax03273
Organism: Littorina saxatilis (Eukaryotes > Animals > other Protostomes > Mollusks)
Genes are placed on KEGG's reference pathway by orthology. The organism may not use every step.
Only part of this genome's gene assignments is listed here.
Class: Genetic Information Processing > Information processing in viruses

## Genes
138963907: dystroglycan 1 [K06265]
138983721: lysosomal-associated membrane protein 1/2 [K06528]
138960387: myosin heavy chain 9/10/11/14 [K10352]
138955439: protocadherin-9-like [K16498]
138969671: protocadherin-7-like [K16498]
